Organism: Aulographum hederae CBS 113979. Proteins placed by automatic annotation (unreviewed entries).

Sub-pathway: 3,4-dihydroxybenzoate from 3-dehydroquinate
Step 1 of 2: 3-dehydroquinate dehydratase (EC 4.2.1.10). Genes: qutE (K402DRAFT_393166, A0A6G1H1G4)
  3-dehydroquinate = 3-dehydroshikimate + H2O [RHEA:21096]

Pathway: 3,4-dihydroxybenzoate biosynthesis (aromatic compound metabolism) in Aulographum hederae CBS 113979.
